Gut microbiome atlas model msp_0121: Inositol phosphate metabolism
Organism: Oscillibacter sp. CAG:241 62 21 (metagenomic species pangenome msp_0121)
6 reactions.
The model file names no subsystems; reactions are grouped by the subsystem or pathway that their identifiers have in BiGG, VMH, KEGG or MetaCyc, so a group may be only a fragment of its pathway.

reaction | equation | compartment | EC | gene rule | PMID
myo-Inositol 1-phosphate phosphahydrolase | H2O + Inositol 1-phosphate => Phosphate + H+ + L-Inositol | cytosol | 3.1.3.25 | - | -
myo-Inositol 4-phosphate phosphahydrolase | H2O + Inositol 4-phosphate => Phosphate + H+ + L-Inositol | cytosol | 3.1.3.25 | - | -
myo-Inositol-hexakisphosphate 3-phosphohydrolase | H2O + Phytate => Phosphate + H+ + Inositol 1,2,4,5,6-pentakisphosphate | cytosol | 3.1.3.8, 3.1.3.62 | - | -
D-myo-Inositol 1,3,4,5-tetrakisphosphate 3-phosphohydrolase | H2O + Inositol 1,3,4,5-tetrakisphosphate => Phosphate + H+ + Ins(1,4,5)P3 | cytosol | 3.1.3.62 | - | -
ATP:5-dehydro-2-deoxy-D-gluconate 6-phosphotransferase | ATP + 5-Dehydro-2-deoxy-D-gluconate => ADP + DKHP | cytosol | 2.7.1.92 | - | -
rxn12146 | 5-Deoxy glucuronic acid <=> DKH | cytosol | 5.3.1.- | - | -